A KEGG organism pathway
Organism: Pseudomonas phytophila (Prokaryotes > Bacteria > other Gammaproteobacteria > Pseudomonas)
The steps and any description are KEGG's general ones. This genome's genes are matched to them by orthology.

[Reactions]
Succinate + Quinone => Fumarate + Hydroquinone. Quinone + Succinate <=> Hydroquinone + Fumarate (R02164, EC 1.3.5.1). Catalysed by succinate dehydrogenase flavoprotein subunit: sdhA (K3169_18745); succinate dehydrogenase iron-sulfur subunit: K3169_18740; succinate dehydrogenase cytochrome b subunit: sdhC (K3169_18755); succinate dehydrogenase membrane anchor subunit: sdhD (K3169_18750).
Ubiquinone + NADH + H+ => Ubiquinol + NAD+. Ubiquinone + NADH + H+ + 4 H+ <=> Ubiquinol + NAD+ + 4 H+ (R11945, EC 7.1.1.2). Catalysed by NADH-quinone oxidoreductase subunit E: nuoE (K3169_19920); NADH-quinone oxidoreductase subunit F: nuoF (K3169_19925); NADH-quinone oxidoreductase subunit G: nuoG (K3169_19930); NADH-quinone oxidoreductase subunit H: nuoH (K3169_19935); NADH-quinone oxidoreductase subunit I: nuoI (K3169_19940); NADH-quinone oxidoreductase subunit J: nuoJ (K3169_19945); NADH-quinone oxidoreductase subunit K: nuoK (K3169_19950); NADH-quinone oxidoreductase subunit L: nuoL (K3169_19955); NADH-quinone oxidoreductase subunit M: nuoM (K3169_19960); NADH-quinone oxidoreductase subunit N: nuoN (K3169_19965); NADH-quinone oxidoreductase subunit C/D: nuoC (K3169_19915).

[Other genes on the map]
K3169_19905: NADH-quinone oxidoreductase subunit
K3169_19910: NADH-quinone oxidoreductase subunit
K3169_05150: NAD(P)/FAD-dependent oxidoreductase [K03885; EC 1.6.5.9]
petA (K3169_05545): ubiquinol-cytochrome c reductase iron-sulfur subunit [K00411; EC 7.1.1.8]
K3169_05550: cytochrome bc complex cytochrome b subunit [K00412]
K3169_05555: cytochrome c1 [K00413]
cyoE (K3169_07215): heme o synthase [K02257; EC 2.5.1.141]
cyoD (K3169_07210): cytochrome o ubiquinol oxidase subunit IV [K02300]
K3169_00370: cytochrome c oxidase assembly protein [K02258]
ccoN (K3169_10825): cytochrome-c oxidase, cbb3-type subunit I [K00404; EC 7.1.1.9]
ccoN (K3169_10845): cytochrome-c oxidase, cbb3-type subunit I [K00404; EC 7.1.1.9]
ccoO (K3169_10820): cytochrome-c oxidase, cbb3-type subunit II [K00405]
ccoO (K3169_10840): cytochrome-c oxidase, cbb3-type subunit II [K00405]
K3169_10815: cbb3-type cytochrome c oxidase subunit 3 [K00407]
K3169_10835: cbb3-type cytochrome c oxidase subunit 3 [K00407]
ccoP (K3169_10810): cytochrome-c oxidase, cbb3-type subunit III [K00406]
ccoP (K3169_10830): cytochrome-c oxidase, cbb3-type subunit III [K00406]
K3169_07205: cytochrome o ubiquinol oxidase subunit III [K02299]
cyoB (K3169_07200): cytochrome o ubiquinol oxidase subunit I [K02298; EC 7.1.1.3]
cyoA (K3169_07195): ubiquinol oxidase subunit II [K02297; EC 7.1.1.3]
K3169_04325: cytochrome ubiquinol oxidase subunit I [K00425; EC 7.1.1.7]
cydB (K3169_04330): cytochrome d ubiquinol oxidase subunit II [K00426; EC 7.1.1.7]
K3169_06150: cache domain-containing protein [K08738]
atpA (K3169_29290): F0F1 ATP synthase subunit alpha [K02111; EC 7.1.2.2, 7.2.2.1]
atpD (K3169_29280): F0F1 ATP synthase subunit beta [K02112; EC 7.1.2.2, 7.2.2.1]
atpG (K3169_29285): F0F1 ATP synthase subunit gamma [K02115]
K3169_29295: F0F1 ATP synthase subunit delta [K02113]
K3169_29275: F0F1 ATP synthase subunit epsilon [K02114]
atpB (K3169_29310): F0F1 ATP synthase subunit [K02108]
K3169_29300: F0F1 ATP synthase subunit
atpE (K3169_29305): F0F1 ATP synthase subunit [K02110]

This pathway is Oxidative phosphorylation - Pseudomonas phytophila.
KEGG pathway ppao00190
Class: Metabolism > Energy metabolism

[Modules complete in this genome]
Cytochrome c oxidase, cbb3-type (M00156)
NADH:quinone oxidoreductase, prokaryotes (M00144)
Succinate dehydrogenase, prokaryotes (M00149)
Cytochrome bc1 complex respiratory unit (M00151)
Cytochrome o ubiquinol oxidase (M00417)
F-type ATPase, prokaryotes and chloroplasts (M00157)
